Clusters of the STRING functional association network
Organism: Lactuca sativa
Each line gives the genes, then the name.

LSAT_7X87680, LSAT_7X89700, LSAT_4X82740, LSAT_5X191360, LSAT_9X83140, LSAT_6X35101, LSAT_9X12681, LSAT_3X51541, LSAT_2X8620, LSAT_4X108900, LSAT_9X109361, LSAT_9X109060, LSAT_9X109341, LSAT_5X184321, LSAT_1X58500, LSAT_1X57281, LSAT_4X27980, LSAT_8X30081, LSAT_8X30500, LSAT_2X55280, LSAT_6X34841, LSAT_8X90180, LSAT_7X30920, LSAT_0X641, LSAT_1X36080, LSAT_7X105841 -> TB2/DP1, HVA22 family, and GB1/RHD3-type guanine nucleotide-binding (G) domain
LSAT_7X87680, LSAT_7X89700, LSAT_4X82740, LSAT_9X83140, LSAT_6X35101, LSAT_9X12681, LSAT_3X51541, LSAT_2X8620, LSAT_4X108900, LSAT_9X109361, LSAT_9X109060, LSAT_9X109341, LSAT_5X184321, LSAT_1X58500, LSAT_1X57281, LSAT_2X55280, LSAT_6X34841, LSAT_8X90180, LSAT_7X30920, LSAT_0X641, LSAT_1X36080 -> TB2/DP1, HVA22 family, and GB1/RHD3-type guanine nucleotide-binding (G) domain
LSAT_7X87680, LSAT_7X89700, LSAT_9X83140, LSAT_9X12681, LSAT_4X108900, LSAT_9X109361, LSAT_9X109060, LSAT_9X109341, LSAT_1X58500, LSAT_6X34841, LSAT_8X90180, LSAT_1X36080 -> Mixed, incl. RHD3/Sey1, and Sterol transport protein NPC2-like
LSAT_9X83140, LSAT_4X108900, LSAT_9X109341, LSAT_1X58500, LSAT_6X34841, LSAT_8X90180 -> Mixed, incl. Sterol transport protein NPC2-like, and RHD3/Sey1
LSAT_6X82040, LSAT_4X130941, LSAT_2X7780, LSAT_3X71281, LSAT_8X29700, LSAT_4X61860, LSAT_8X34561, LSAT_4X144940 -> Domain in the RNA-binding Lupus La protein, and ZNF706/At2g23090 superfamily
LSAT_4X82740, LSAT_3X51541, LSAT_1X57281, LSAT_2X55280, LSAT_0X641 -> TB2/DP1, HVA22 family
LSAT_5X40921, LSAT_4X20321, LSAT_7X82160, LSAT_7X81040, LSAT_5X62340, LSAT_8X52720, LSAT_7X103700, LSAT_4X119180, LSAT_4X64800, LSAT_6X14280, LSAT_5X53421, LSAT_7X41260, LSAT_1X76001, LSAT_5X94401, LSAT_8X111181, LSAT_3X98920, LSAT_7X52560, LSAT_9X27400, LSAT_9X27561, LSAT_4X34921, LSAT_7X108540, LSAT_8X113441, LSAT_9X13841, LSAT_1X21720, LSAT_9X73540, LSAT_6X12421, LSAT_6X12501, LSAT_2X106020, LSAT_2X106101, LSAT_1X15520, LSAT_5X24400, LSAT_8X142020, LSAT_3X71801, LSAT_4X90621, LSAT_9X74441, LSAT_5X108880, LSAT_1X52681, LSAT_2X116700, LSAT_8X107841, LSAT_4X126801, LSAT_8X91140, LSAT_3X95340, LSAT_8X63100, LSAT_2X67680, LSAT_2X133040, LSAT_8X141920, LSAT_9X18841, LSAT_2X1360, LSAT_1X39341, LSAT_7X34921, LSAT_6X78761, LSAT_0X4280 -> Mixed, incl. E3 ubiquitin-protein ligase MBR1/2-like, and E3 ubiquitin-protein ligase RING1-like
LSAT_4X20321, LSAT_7X82160, LSAT_7X81040, LSAT_8X52720, LSAT_7X103700, LSAT_4X119180, LSAT_4X64800, LSAT_6X14280, LSAT_5X53421, LSAT_7X41260, LSAT_8X111181, LSAT_3X98920, LSAT_7X52560, LSAT_9X27400, LSAT_9X27561, LSAT_8X113441, LSAT_9X13841, LSAT_1X21720, LSAT_9X73540, LSAT_6X12421, LSAT_2X106020, LSAT_2X106101, LSAT_1X15520, LSAT_5X24400, LSAT_3X71801, LSAT_4X90621, LSAT_9X74441, LSAT_5X108880, LSAT_1X52681, LSAT_2X116700, LSAT_8X107841, LSAT_4X126801, LSAT_8X91140, LSAT_3X95340, LSAT_2X133040, LSAT_8X141920, LSAT_9X18841, LSAT_2X1360, LSAT_1X39341, LSAT_7X34921, LSAT_6X78761, LSAT_0X4280 -> Mixed, incl. E3 ubiquitin-protein ligase MBR1/2-like, and E3 ubiquitin-protein ligase RING1-like
LSAT_4X20321, LSAT_7X82160, LSAT_7X81040, LSAT_7X103700, LSAT_4X119180, LSAT_6X14280, LSAT_7X41260, LSAT_3X98920, LSAT_9X27400, LSAT_9X27561, LSAT_9X73540, LSAT_2X106020, LSAT_2X106101, LSAT_1X15520, LSAT_3X71801, LSAT_4X90621, LSAT_9X74441, LSAT_5X108880, LSAT_1X52681, LSAT_2X116700, LSAT_8X107841, LSAT_8X91140, LSAT_3X95340, LSAT_2X133040, LSAT_2X1360, LSAT_1X39341, LSAT_7X34921, LSAT_0X4280 -> Mixed, incl. E3 ubiquitin-protein ligase MBR1/2-like, and E3 ubiquitin-protein ligase RING1-like
LSAT_4X20321, LSAT_7X81040, LSAT_4X119180, LSAT_6X14280, LSAT_3X98920, LSAT_9X27400, LSAT_9X27561, LSAT_9X73540, LSAT_2X106020, LSAT_2X106101, LSAT_1X15520, LSAT_4X90621, LSAT_2X116700, LSAT_8X107841, LSAT_2X133040, LSAT_2X1360, LSAT_1X39341 -> Mixed, incl. Putative RING-H2 finger protein ATL71-like, and E3 ubiquitin-protein ligase MBR1/2-like
LSAT_7X81040, LSAT_3X98920, LSAT_9X27400, LSAT_9X27561, LSAT_9X73540, LSAT_2X106020, LSAT_1X15520, LSAT_4X90621, LSAT_2X116700, LSAT_1X39341 -> Mixed, incl. Negative regulation of gibberellic acid mediated signaling pathway, and E3 ubiquitin-protein ligase MBR1/2-like
LSAT_9X27400, LSAT_9X73540, LSAT_1X15520, LSAT_4X90621, LSAT_1X39341 -> Mixed, incl. RING-H2 finger protein ATL1/ATL16-like, and E3 ubiquitin-protein ligase MBR1/2-like
LSAT_7X81040, LSAT_3X98920, LSAT_9X27561, LSAT_2X106020, LSAT_2X116700 -> Mixed, incl. Negative regulation of gibberellic acid mediated signaling pathway, and Putative RING-H2 finger protein ATL71-like
LSAT_4X20321, LSAT_4X119180, LSAT_8X107841, LSAT_2X133040, LSAT_2X1360 -> Mixed, incl. E3 ubiquitin-protein ligase BIG BROTHER, and RING-H2 finger protein ATL10/ATL75-79-like
LSAT_7X82160, LSAT_7X103700, LSAT_7X41260, LSAT_3X71801, LSAT_9X74441, LSAT_5X108880, LSAT_1X52681, LSAT_8X91140, LSAT_3X95340, LSAT_7X34921, LSAT_0X4280 -> Mixed, incl. E3 ubiquitin-protein ligase RING1-like, and E3 ubiquitin-protein ligase MBR1/2-like
LSAT_9X74441, LSAT_5X108880, LSAT_1X52681, LSAT_3X95340, LSAT_0X4280 -> Mixed, incl. E3 ubiquitin-protein ligase RING1-like, and E3 ubiquitin-protein ligase MBR1/2-like
LSAT_8X52720, LSAT_4X64800, LSAT_5X53421, LSAT_8X111181, LSAT_8X113441, LSAT_9X13841, LSAT_6X12421, LSAT_5X24400, LSAT_4X126801, LSAT_8X141920, LSAT_6X78761 -> Mostly uncharacterized, incl. RING-H2 finger protein ATL20-22-like, and RING-H2 finger protein ATL10/ATL75-79-like
LSAT_5X53421, LSAT_8X113441, LSAT_9X13841, LSAT_5X24400, LSAT_8X141920 -> RING-H2 finger protein ATL10/ATL75-79-like, and Ring finger
LSAT_5X62340, LSAT_1X76001, LSAT_5X94401, LSAT_8X63100, LSAT_2X67680 -> Mixed, incl. Disordered region downstream of MFMR, and MYB-like transcription factor EOBI/EOBII-like, plant
LSAT_5X51261, LSAT_4X138161, LSAT_5X141840, LSAT_0X42720, LSAT_2X65961, LSAT_4X138660, LSAT_4X138200, LSAT_4X138620, LSAT_6X47400, LSAT_3X71061, LSAT_8X107801, LSAT_4X139041 -> Mixed, incl. RING-H2 finger protein ATL10/ATL75-79-like, and E3 ubiquitin-protein ligase BIG BROTHER
LSAT_0X42720, LSAT_4X138660, LSAT_4X138620, LSAT_3X71061, LSAT_8X107801, LSAT_4X139041 -> RING-H2 finger protein ATL10/ATL75-79-like, and E3 ubiquitin-protein ligase MBR1/2-like
LSAT_5X51261, LSAT_5X141840, LSAT_2X65961, LSAT_4X138200, LSAT_6X47400 -> Mixed, incl. E3 ubiquitin-protein ligase BIG BROTHER, and RING-H2 finger protein ATL10/ATL75-79-like
LSAT_6X41901, LSAT_8X38240, LSAT_3X61041, LSAT_3X71421, LSAT_3X71401, LSAT_3X71721, LSAT_4X28340, LSAT_3X135420, LSAT_8X37881, LSAT_6X109840 -> Mixed, incl. E3 ubiquitin-protein ligase MBR1/2-like, and E3 ubiquitin-protein ligase RING1-like
LSAT_8X38240, LSAT_3X61041, LSAT_3X71401, LSAT_3X71721, LSAT_4X28340 -> E3 ubiquitin-protein ligase RING1-like, and E3 ubiquitin-protein ligase MBR1/2-like
LSAT_3X27640, LSAT_8X65840, LSAT_4X138261, LSAT_3X48000, LSAT_3X6040, LSAT_9X59920, LSAT_9X64961, LSAT_8X159281, LSAT_1X66240, LSAT_8X72880, LSAT_8X15080, LSAT_6X74361, LSAT_2X74100, LSAT_5X169160, LSAT_5X52300, LSAT_2X118200, LSAT_2X101700, LSAT_5X107360, LSAT_4X7081 -> Mixed, incl. Domain of unknown function DUF1117, and RING-H2 finger protein ATL10/ATL75-79-like
LSAT_3X27640, LSAT_8X65840, LSAT_3X6040, LSAT_1X66240, LSAT_8X72880, LSAT_8X15080, LSAT_6X74361, LSAT_2X74100, LSAT_5X169160, LSAT_5X52300, LSAT_2X118200 -> Mixed, incl. Domain of unknown function DUF1117, and E3 ubiquitin-protein ligase BIG BROTHER
LSAT_3X27640, LSAT_8X65840, LSAT_8X72880, LSAT_6X74361, LSAT_5X52300, LSAT_2X118200 -> Domain of unknown function DUF1117, and Ubiquitin protein ligase binding
LSAT_3X6040, LSAT_1X66240, LSAT_8X15080, LSAT_2X74100, LSAT_5X169160 -> Domain of unknown function DUF1117, and E3 ubiquitin-protein ligase BIG BROTHER
LSAT_3X48000, LSAT_9X64961, LSAT_8X159281, LSAT_2X101700, LSAT_5X107360 -> Mixed, incl. Negative regulation of gibberellic acid mediated signaling pathway, and Domain of unknown function DUF1117
LSAT_3X18761, LSAT_9X21761, LSAT_9X40441, LSAT_6X80401, LSAT_1X58480 -> RING-H2 finger protein ATL1/ATL16-like, and Putative RING-H2 finger protein ATL71-like
LSAT_7X1141, LSAT_6X55041, LSAT_5X149301, LSAT_5X157400, LSAT_7X56480, LSAT_1X75601, LSAT_4X40041, LSAT_4X40021, LSAT_2X112881, LSAT_9X11460, LSAT_8X73200, LSAT_3X52040, LSAT_9X28580, LSAT_4X127421, LSAT_1X119501, LSAT_9X97880, LSAT_4X11780, LSAT_4X28840, LSAT_3X97460, LSAT_1X25441, LSAT_5X181261, LSAT_8X17860, LSAT_8X158740, LSAT_8X17620, LSAT_1X98220, LSAT_2X118821, LSAT_1X13480, LSAT_4X150321, LSAT_8X89240, LSAT_8X90041, LSAT_5X168961, LSAT_8X64840, LSAT_8X13741, LSAT_5X22601, LSAT_6X26100, LSAT_5X177501, LSAT_8X69540, LSAT_5X88580, LSAT_7X35520, LSAT_2X5021 -> Mixed, incl. Pumilio homology domain, and Ras GTPase-activating protein-binding protein
LSAT_2X7621, LSAT_5X161320, LSAT_8X81220, LSAT_1X107200, LSAT_7X40280, LSAT_9X8660, LSAT_9X29201, LSAT_7X116540, LSAT_1X32200, LSAT_5X64120, LSAT_5X122520, LSAT_2X107500, LSAT_1X16981, LSAT_8X40481, LSAT_9X101220 -> Mixed, incl. RING-H2 finger protein ATL1/ATL16-like, and Negative regulation of organ growth
LSAT_1X107200, LSAT_1X32200, LSAT_5X122520, LSAT_2X107500, LSAT_1X16981, LSAT_8X40481, LSAT_9X101220 -> Mixed, incl. Negative regulation of organ growth, and Zinc finger protein JAGGED/STAMENLESS 1-like
LSAT_7X1141, LSAT_6X55041, LSAT_1X75601, LSAT_4X40041, LSAT_4X40021, LSAT_2X112881, LSAT_9X11460, LSAT_8X73200, LSAT_3X52040, LSAT_9X28580, LSAT_4X127421, LSAT_1X119501, LSAT_9X97880, LSAT_4X11780, LSAT_4X28840, LSAT_3X97460, LSAT_5X181261, LSAT_8X158740, LSAT_8X17620, LSAT_1X98220, LSAT_2X118821, LSAT_1X13480, LSAT_4X150321, LSAT_8X89240, LSAT_8X90041, LSAT_5X168961, LSAT_8X64840, LSAT_8X13741, LSAT_5X22601, LSAT_6X26100, LSAT_5X177501, LSAT_5X88580, LSAT_7X35520, LSAT_2X5021 -> Mixed, incl. Nucleic acid binding NABP, and Ras GTPase-activating protein-binding protein
LSAT_5X161320, LSAT_8X81220, LSAT_9X8660, LSAT_9X29201, LSAT_5X64120 -> Mixed, incl. RING-H2 finger protein ATL1/ATL16-like
LSAT_1X75601, LSAT_4X40041, LSAT_4X40021, LSAT_2X112881, LSAT_9X11460, LSAT_8X73200, LSAT_3X52040, LSAT_4X127421, LSAT_1X119501, LSAT_9X97880, LSAT_4X28840, LSAT_3X97460, LSAT_5X181261, LSAT_8X158740, LSAT_8X17620, LSAT_1X98220, LSAT_2X118821, LSAT_1X13480, LSAT_4X150321, LSAT_8X89240, LSAT_5X168961, LSAT_8X13741, LSAT_5X22601, LSAT_6X26100, LSAT_5X177501 -> Nucleic acid binding NABP, and Ras GTPase-activating protein-binding protein
LSAT_4X57401, LSAT_7X115941, LSAT_8X881, LSAT_2X106160, LSAT_1X24560, LSAT_6X34580, LSAT_7X114220, LSAT_6X39280, LSAT_0X10560, LSAT_5X1921 -> Mixed, incl. Domain of unknown function DUF2062, and Zinc-ribbon
LSAT_4X57401, LSAT_8X881, LSAT_2X106160, LSAT_7X114220, LSAT_0X10560 -> Zinc-ribbon, and Putative RING-H2 finger protein ATL71-like
LSAT_3X22581, LSAT_2X72960, LSAT_4X112480, LSAT_9X15740, LSAT_6X96660, LSAT_6X15121 -> Protein storage vacuole membrane, and Protein import into nucleus
LSAT_1X47161, LSAT_4X49380, LSAT_8X23601, LSAT_8X23661, LSAT_8X23621, LSAT_8X137820, LSAT_1X2761, LSAT_3X83660, LSAT_8X24401, LSAT_3X81620, LSAT_6X9501 -> Mixed, incl. RING-H2 finger protein ATL1/ATL16-like, and Ubiquitin-binding domain
